Pathway: Protein processing in endoplasmic reticulum - Novosphingobium sp. PP1Y
KEGG pathway npp04141
Organism: Novosphingobium sp. PP1Y (Prokaryotes > Bacteria > Alphaproteobacteria > Novosphingobium)
The steps and any description are KEGG's general ones. This genome's genes are matched to them by orthology.
Class: Genetic Information Processing > Folding, sorting and degradation

Genes
PP1Y_AT4161: AAA family ATPase, CDC48 subfamily protein [K13525]
PP1Y_AT1949: heat shock protein HSP20 [K13993]
